AGORA2 Clostridium chauvoei JF4335: Starch and sucrose metabolism
Organism: Clostridium chauvoei JF4335
11 reactions and 9 genes.

reaction | equation | compartment | EC | gene rule | PMID
Amylomaltase (maltotriose) | Maltose + maltotriose => D-glucose + Maltotetraose | cytosol | 2.4.1.25 | CCH01_RS10030 | -
beta-glucosidase (methyl-alpha-D-glucoside) | H2O + alpha-Methyl-D-glucoside <=> D-glucose + methanol | cytosol | 3.2.1.21 | CCH01_RS01955 | -
beta-glucosidase | H2O + beta-Methylglucoside <=> D-glucose + methanol | cytosol | 3.2.1.21 | CCH01_RS01955 | -
Amylomaltase (maltotetraose) | Maltose + Maltotetraose => D-glucose + maltopentaose | cytosol | 2.4.1.25 | CCH01_RS10030 | -
Amylomaltase (maltopentaose) | Maltose + maltopentaose => D-glucose + Maltohexaose | cytosol | 2.4.1.25 | CCH01_RS10030 | -
Amylomaltase (maltohexaose) | Maltose + Maltohexaose => D-glucose + maltoheptaose | cytosol | 2.4.1.25 | CCH01_RS10030 | -
1,4-beta-D-Glucan glucohydrolase | cellobiose + H2O => 2 D-glucose | cytosol | 3.2.1.21 | CCH01_RS01955 | -
beta-fructofuranosidase | H2O + Sucrose 6-phosphate => D-Fructose + D-Glucose 6-phosphate | cytosol | 3.2.1.26 | CCH01_RS09125 | -
glycogen synthase (ADPGlc) | ADP alpha-D-glucoside(2-) => ADP + Glycogen + H+ | cytosol | 2.4.1.21 | CCH01_RS12710 or CCH01_RS12805 | -
glycogen phosphorylase | Glycogen + phosphate => D-Glucose 1-phosphate | cytosol | - | CCH01_RS12800 or CCH01_RS12705 | -
Alpha-Glucosidase | H2O + Maltose => 2 D-glucose | cytosol | 3.2.1.20 | CCH01_RS10155 or CCH01_RS10130 | -